EMBL GEMs Bacillus fastidiosus NBRC 101226: Nucleotide Salvage Pathway
Organism: Bacillus fastidiosus NBRC 101226
82 reactions and 53 genes.
The model file names no subsystems; reactions are grouped by the subsystem or pathway that their identifiers have in BiGG, VMH, KEGG or MetaCyc, so a group may be only a fragment of its pathway.

- AMP + ATP <=> 2 ADP in the cytosol. Adenylate kinase (EC 2.7.4.3), encoded by BFA01S_RS06100.
- ATP + H+ + H2O => ITP + Ammonium in the cytosol. ATP amine hydrolysis (spontaneous) (EC 3.5.4.18), spontaneous (no gene).
- H2O + ITP => H+ + IDP + Phosphate in the cytosol. Nucleoside-triphosphatase (ITP) (EC 3.6.1.5), encoded by rsgA or BFA01S_RS18360.
- H2O + ITP => H+ + IMP + Diphosphate in the cytosol. Nucleoside triphosphate pyrophosphorylase (itp) (EC 3.6.1.8), encoded by BFA01S_RS04950 or yabN.
- Cytosine + H+ + H2O => Ammonium + Uracil in the cytosol. Cytosine deaminase (EC 3.5.4.1), encoded by BFA01S_RS08325.
- Deoxyuridine + Phosphate <=> 2-Deoxy-D-ribose 1-phosphate + Uracil in the cytosol. Deoxyuridine phosphorylase (EC 2.4.2.4), encoded by BFA01S_RS04190 or deoD.
- Deoxyadenosine + Phosphate <=> 2-Deoxy-D-ribose 1-phosphate + Adenine in the cytosol. Purine-nucleoside phosphorylase (Deoxyadenosine) (EC 2.4.2.1), encoded by BFA01S_RS04185 or deoD or deoD.
- Deoxyguanosine + Phosphate <=> 2-Deoxy-D-ribose 1-phosphate + Guanine in the cytosol. Purine-nucleoside phosphorylase (Deoxyguanosine) (EC 2.4.2.4), encoded by BFA01S_RS04185 or deoD.
- Deoxyinosine + Phosphate <=> 2-Deoxy-D-ribose 1-phosphate + Hypoxanthine in the cytosol. Purine-nucleoside phosphorylase (Deoxyinosine) (EC 2.4.2.4), encoded by BFA01S_RS04185 or deoD.
- Phosphate + Thymidine <=> 2-Deoxy-D-ribose 1-phosphate + Thymine in the cytosol. Thymidine phosphorylase (EC 2.4.2.4), encoded by BFA01S_RS04190.
- H2O + Hypoxanthine + Nicotinamide adenine dinucleotide => H+ + Nicotinamide adenine dinucleotide - reduced + Xanthine in the cytosol. Hypoxanthine dehydrogenase (EC 1.17.1.4), encoded by BFA01S_RS17160 or BFA01S_RS17165 or (BFA01S_RS17175 and WP_066233526.1 and WP_082800054.1).
- Phosphate + Xanthosine <=> Alpha-D-Ribose 1-phosphate + Xanthine in the cytosol. Purine-nucleoside phosphorylase (Xanthosine) (EC 2.4.2.1), encoded by BFA01S_RS04185 or deoD.
- Adenosine + Phosphate <=> Adenine + Alpha-D-Ribose 1-phosphate in the cytosol. Purine-nucleoside phosphorylase (Adenosine) (EC 2.4.2.1), encoded by BFA01S_RS04185 or deoD or deoD.
- Adenine + H+ + H2O => Hypoxanthine + Ammonium in the cytosol. Adenine deaminase (EC 3.5.4.2), encoded by ade.
- Hypoxanthine + 5-Phospho-alpha-D-ribose 1-diphosphate => IMP + Diphosphate in the cytosol. Hypoxanthine phosphoribosyltransferase (Hypoxanthine) (EC 2.4.2.8), encoded by hpt.
- Inosine + Phosphate <=> Hypoxanthine + Alpha-D-Ribose 1-phosphate in the cytosol. Purine-nucleoside phosphorylase (Inosine) (EC 2.4.2.15), encoded by BFA01S_RS04185 or deoD.
- Guanosine + Phosphate <=> Guanine + Alpha-D-Ribose 1-phosphate in the cytosol. Purine-nucleoside phosphorylase (Guanosine) (EC 2.4.2.15), encoded by BFA01S_RS04185 or deoD.
- Guanine + H+ + H2O => Ammonium + Xanthine in the cytosol. Guanine deaminase (EC 3.5.4.3), encoded by BFA01S_RS03950.
- H2O + Nicotinamide adenine dinucleotide + Xanthine => H+ + Nicotinamide adenine dinucleotide - reduced + Urate in the cytosol. Xanthine dehydrogenase (EC 1.17.1.4), encoded by BFA01S_RS17160 or BFA01S_RS17165 or (BFA01S_RS17175 and WP_066233526.1 and WP_082800054.1).
- 5-Phospho-alpha-D-ribose 1-diphosphate + Xanthine => Diphosphate + Xanthosine 5'-phosphate in the cytosol. Xanthine phosphoribosyltransferase (EC 2.4.2.8), encoded by purR or BFA01S_RS11115.
- H2O + Xanthosine 5'-phosphate => Phosphate + Xanthosine in the cytosol. 5'-nucleotidase (XMP) (EC 3.1.3.5), encoded by WP_082800082.1.
- Guanine + 5-Phospho-alpha-D-ribose 1-diphosphate => GMP + Diphosphate in the cytosol. Guanine phosphoribosyltransferase (EC 2.4.2.8), encoded by hpt or BFA01S_RS11870.
- ATP + GMP <=> ADP + GDP in the cytosol. Guanylate kinase (GMP:ATP) (EC 2.7.4.8), encoded by gmk.
- GMP + H2O => Guanosine + Phosphate in the cytosol. 5'-nucleotidase (GMP) (EC 3.1.3.5), encoded by WP_082800082.1.
- Phosphate + Uridine <=> Alpha-D-Ribose 1-phosphate + Uracil in the cytosol. Pyrimidine-nucleoside phosphorylase (uracil) (EC 2.4.2.3), encoded by BFA01S_RS04190.
- 5-Phospho-alpha-D-ribose 1-diphosphate + Uracil => Diphosphate + UMP in the cytosol. Uracil phosphoribosyltransferase (EC 2.4.2.9), encoded by WP_066227888.1 or upp.
- H2O + UMP => Phosphate + Uridine in the cytosol. 5'-nucleotidase (UMP) (EC 3.1.3.5), encoded by BFA01S_RS12930 or WP_082800082.1.
- ATP + UMP <=> ADP + UDP in the cytosol. UMP kinase (EC 2.7.4.4), encoded by pyrH or cmk.
- Adenine + 5-Phospho-alpha-D-ribose 1-diphosphate => AMP + Diphosphate in the cytosol. Adenine phosphoribosyltransferase (EC 2.4.2.8), encoded by BFA01S_RS11870.
- ATP + CMP <=> ADP + CDP in the cytosol. Cytidylate kinase (CMP) (EC 2.7.4.25), encoded by cmk.
- ATP + CDP <=> ADP + CTP in the cytosol. Nucleoside-diphosphate kinase (ATP:CDP) (EC 2.7.4.6), encoded by ndk.
- CTP + H2O => CDP + H+ + Phosphate in the cytosol. Nucleoside-triphosphatase (CTP) (EC 3.6.1.5), encoded by rsgA.
- CDP + Reduced thioredoxin => DCDP + H2O + Oxidized thioredoxin in the cytosol. Ribonucleoside-diphosphate reductase (CDP) (EC 1.17.4.1), encoded by BFA01S_RS10170 or WP_082799810.1 or (BFA01S_RS16475 and WP_066233105.1).
- ATP + DCMP <=> ADP + DCDP in the cytosol. Cytidylate kinase (dCMP) (EC 2.7.4.25), encoded by cmk.
- ATP + DCDP <=> ADP + DCTP in the cytosol. Nucleoside-diphosphate kinase (ATP:dCDP) (EC 2.7.4.6), encoded by ndk.
- DCTP + H2O => DCMP + H+ + Diphosphate in the cytosol. Nucleoside triphosphate pyrophosphorylase (dctp) (EC 3.6.1.65), encoded by BFA01S_RS01545 or yabN or WP_066229177.1 or BFA01S_RS19220.
- DCMP + H2O => Deoxycytidine + Phosphate in the cytosol. 5'-nucleotidase (dCMP) (EC 3.1.3.89), encoded by WP_082800082.1.
- Deoxycytidine + H+ + H2O => Deoxyuridine + Ammonium in the cytosol. Deoxycytidine deaminase (EC 3.5.4.5), encoded by BFA01S_RS02100.
- ATP + Deoxyuridine => ADP + DUMP + H+ in the cytosol. Deoxyuridine kinase (ATP:Deoxyuridine) (EC 2.7.1.21), encoded by BFA01S_RS18495.
- DUMP + H2O => Deoxyuridine + Phosphate in the cytosol. 5'-nucleotidase (dUMP) (EC 3.1.3.89), encoded by BFA01S_RS12930 or WP_082800082.1.
- DUMP + 5,10-Methylenetetrahydrofolate => 7,8-Dihydrofolate + DTMP in the cytosol. Thymidylate synthase (EC 2.1.1.45), encoded by BFA01S_RS20475.
- ATP + DTMP <=> ADP + DTDP in the cytosol. DTMP kinase (EC 2.7.4.9), encoded by tmk.
- ATP + DTDP <=> ADP + DTTP in the cytosol. Nucleoside-diphosphate kinase (ATP:dTDP) (EC 2.7.4.6), encoded by ndk.
- DTTP + H2O => DTMP + H+ + Diphosphate in the cytosol. Nucleoside triphosphate pyrophosphorylase (dttp) (EC 3.6.1.19), encoded by yabN.
- DTMP + H2O => Phosphate + Thymidine in the cytosol. 5'-nucleotidase (dTMP) (EC 3.1.3.89), encoded by BFA01S_RS12930 or WP_082800082.1.
- ATP + Thymidine => ADP + DTMP + H+ in the cytosol. Thymidine kinase (ATP:thymidine) (EC 2.7.1.21), encoded by BFA01S_RS18495.
- ATP + DUMP <=> ADP + DUDP in the cytosol. Uridylate kinase (dUMP) (EC 2.7.4.9), encoded by pyrH or tmk or cmk.
- ATP + DUDP <=> ADP + DUTP in the cytosol. Nucleoside-diphosphate kinase (ATP:dUDP) (EC 2.7.4.6), encoded by ndk.
- CTP + H2O => CMP + H+ + Diphosphate in the cytosol. Nucleoside triphosphate pyrophosphorylase (ctp) (EC 3.6.1.8), encoded by BFA01S_RS01545 or yabN or WP_066229177.1 or BFA01S_RS19220.
- CTP + Reduced thioredoxin => DCTP + H2O + Oxidized thioredoxin in the cytosol. Ribonucleoside triphosphate reductase  CTP (EC 1.17.4.2), encoded by BFA01S_RS18785.
- 2 GTP => 2 Diphosphate + Cyclic diguanosine monophosphate in the cytosol. Diguanylate cyclase, encoded by BFA01S_RS03430 or WP_066226607.1 or WP_066229171.1 or BFA01S_RS10225 or WP_066230460.1 or BFA01S_RS14560 or WP_066234775.1 or WP_066235026.1 or WP_082799866.1 or BFA01S_RS16755.
- GTP + H+ + H2O => Ammonium + XTP in the cytosol. GTP amine hydrolysis (spontaneous), spontaneous (no gene).
- H2O + XTP => H+ + Diphosphate + Xanthosine 5'-phosphate in the cytosol. Nucleoside triphosphate pyrophosphorylase (xtp) (EC 3.6.1.66), encoded by BFA01S_RS04950.
- H2O + 5-Phosphoguanylyl(3->5)guanosine => 2 GMP + H+ in the cytosol. Linear diguanylate phosphodiesterase, no gene assigned.
- ATP + GDP <=> ADP + GTP in the cytosol. Nucleoside-diphosphate kinase (ATP:GDP) (EC 2.7.4.6), encoded by ndk.
- ATP + UDP <=> ADP + UTP in the cytosol. Nucleoside-diphosphate kinase (ATP:UDP) (EC 2.7.4.6), encoded by ndk.
- H2O + UTP => H+ + Diphosphate + UMP in the cytosol. Nucleoside triphosphate pyrophosphorylase (utp) (EC 3.6.1.8), encoded by yabN.
- Reduced thioredoxin + UTP => DUTP + H2O + Oxidized thioredoxin in the cytosol. Ribonucleoside triphosphate reductase  UTP (EC 1.17.4.2), encoded by BFA01S_RS18785.
- ATP + H+ + Nicotinate D-ribonucleotide <=> Deamino-NAD+ + Diphosphate in the cytosol. Nicotinate-nucleotide adenylyltransferase (EC 2.7.7.18), encoded by BFA01S_RS02270.
- CMP + H2O => Cytidine + Phosphate in the cytosol. 5'-nucleotidase (CMP) (EC 3.1.3.91), encoded by WP_082800082.1.
- Cytidine + H+ + H2O => Ammonium + Uridine in the cytosol. Cytidine deaminase (EC 3.5.4.5), encoded by BFA01S_RS02100.
- AMP + H2O => Adenosine + Phosphate in the cytosol. 5'-nucleotidase (AMP) (EC 3.1.3.5), encoded by WP_082800082.1.
- GTP + H2O => GDP + H+ + Phosphate in the cytosol. Nucleoside-triphosphatase (GTP) (EC 3.6.5.6), encoded by rsgA.
- GTP + H2O => GMP + H+ + Diphosphate in the cytosol. Nucleoside triphosphate pyrophosphorylase (gtp) (EC 3.6.1.8), encoded by yabN.
- ATP + H2O => AMP + H+ + Diphosphate in the cytosol. Nucleoside triphosphate pyrophosphorylase (atp) (EC 3.6.1.8), encoded by yabN.
- CAMP + H2O => AMP + H+ in the cytosol. 3',5'-cyclic-nucleotide phosphodiesterase (EC 3.1.4.53), encoded by BFA01S_RS09525 or WP_066230658.1.
- ADP + Reduced thioredoxin => DADP + H2O + Oxidized thioredoxin in the cytosol. Ribonucleoside-diphosphate reductase (ADP) (EC 1.17.4.1), encoded by BFA01S_RS10170 or WP_082799810.1 or (BFA01S_RS16475 and WP_066233105.1).
- ATP + DAMP <=> ADP + DADP in the cytosol. Deoxyadenylate kinase (EC 2.7.4.3), encoded by BFA01S_RS06100.
- ATP + DADP <=> ADP + DATP in the cytosol. Nucleoside-diphosphate kinase (ATP:dADP) (EC 2.7.4.6), encoded by ndk.
- DATP + H+ + H2O => DITP + Ammonium in the cytosol. DATP amine hydrolysis (spontaneous), spontaneous (no gene).
- DITP + H2O => DIMP + H+ + Diphosphate in the cytosol. Nucleoside triphosphate pyrophosphorylase (ditp) (EC 3.6.1.66), encoded by BFA01S_RS04950 or yabN.
- DIMP + H2O => Deoxyinosine + Phosphate in the cytosol. 5'-nucleotidase (dIMP), no gene assigned.
- DATP + H2O => DAMP + H+ + Diphosphate in the cytosol. Nucleoside triphosphate pyrophosphorylase (datp) (EC 3.6.1.19), encoded by yabN or BFA01S_RS19220.
- DAMP + H2O => Deoxyadenosine + Phosphate in the cytosol. 5'-nucleotidase (dAMP) (EC 3.1.3.89), encoded by WP_082800082.1.
- GDP + Reduced thioredoxin => DGDP + H2O + Oxidized thioredoxin in the cytosol. Ribonucleoside-diphosphate reductase (GDP) (EC 1.17.4.1), encoded by BFA01S_RS10170 or WP_082799810.1 or (BFA01S_RS16475 and WP_066233105.1).
- ATP + DGMP <=> ADP + DGDP in the cytosol. Deoxyguanylate kinase (dGMP:ATP) (EC 2.7.4.8), encoded by gmk.
- ATP + DGDP <=> ADP + DGTP in the cytosol. Nucleoside-diphosphate kinase (ATP:dGDP) (EC 2.7.4.6), encoded by ndk.
- DGTP + H2O => DGMP + H+ + Diphosphate in the cytosol. Nucleoside triphosphate pyrophosphorylase (dgtp) (EC 3.6.1.19), encoded by yabN.
- DGMP + H2O => Deoxyguanosine + Phosphate in the cytosol. 5'-nucleotidase (dGMP) (EC 3.1.3.89), encoded by WP_082800082.1.
- Reduced thioredoxin + UDP => DUDP + H2O + Oxidized thioredoxin in the cytosol. Ribonucleoside-diphosphate reductase (UDP) (EC 1.17.4.1), encoded by BFA01S_RS10170 or WP_082799810.1 or (BFA01S_RS16475 and WP_066233105.1).
- ATP + Reduced thioredoxin => DATP + H2O + Oxidized thioredoxin in the cytosol. Ribonucleoside triphosphate reductase  ATP (EC 1.17.4.2), encoded by BFA01S_RS18785.
- GTP + Reduced thioredoxin => DGTP + H2O + Oxidized thioredoxin in the cytosol. Ribonucleoside triphosphate reductase  GTP (EC 1.17.4.2), encoded by BFA01S_RS18785.

Genes: ade, BFA01S_RS06100, BFA01S_RS11870, BFA01S_RS08325, BFA01S_RS02100, cmk, gmk, BFA01S_RS03430, WP_066226607.1, WP_066229171.1, BFA01S_RS10225, WP_066230460.1, BFA01S_RS14560, WP_066234775.1, WP_066235026.1, WP_082799866.1, BFA01S_RS16755, tmk, BFA01S_RS18495, BFA01S_RS04190, deoD, BFA01S_RS03950, hpt, BFA01S_RS17160, BFA01S_RS17165, BFA01S_RS17175, WP_066233526.1, WP_082800054.1, ndk, BFA01S_RS02270, BFA01S_RS12930, WP_082800082.1, rsgA, BFA01S_RS18360, yabN, BFA01S_RS04950, BFA01S_RS01545, WP_066229177.1, BFA01S_RS19220, BFA01S_RS09525, WP_066230658.1, BFA01S_RS04185, BFA01S_RS10170, WP_082799810.1, BFA01S_RS16475, WP_066233105.1, BFA01S_RS18785, BFA01S_RS20475, pyrH, WP_066227888.1, upp, purR, BFA01S_RS11115